Organism: Halomonas icarae. Proteins placed by automatic annotation (unreviewed entries).

Sub-pathway: glycine from L-serine
Step 1 of 1: glycine hydroxymethyltransferase (EC 2.1.2.1). Genes: glyA (GRB80_06165, A0A7X4VYK4), glyA (GRB80_09245, A0A7X4VZG3)
  (6R)-5,10-methylene-5,6,7,8-tetrahydrofolate + glycine + H2O = (6S)-5,6,7,8-tetrahydrofolate + L-serine [RHEA:15481]

Pathway: glycine biosynthesis (amino-acid biosynthesis) in Halomonas icarae.
